Organism: Thiospirillum jenense. Proteins placed by automatic annotation (unreviewed entries).

Sub-pathway: protein N(6)-(lipoyl)lysine from octanoyl-[acyl-carrier-protein]
Step 1 of 2: lipoyl(octanoyl) transferase (EC 2.3.1.181). Genes: lipB (HUK38_05550, A0A839HEM3)
  octanoyl-[ACP] + L-lysyl-[protein] = N(6)-octanoyl-L-lysyl-[protein] + holo-[ACP] + H(+) [RHEA:17665]
Step 2 of 2: lipoyl synthase (EC 2.8.1.8). Genes: lipA (HUK38_12280, A0A839HEU5)
  [[Fe-S] cluster scaffold protein carrying a second [4Fe-4S](2+) cluster] + N(6)-octanoyl-L-lysyl-[protein] + 2 oxidized [2Fe-2S]-[ferredoxin] + 2 S-adenosyl-L-methionine + 4 H(+) = [[Fe-S] cluster scaffold protein] + N(6)-[(R)-dihydrolipoyl]-L-lysyl-[protein] + 4 Fe(3+) + 2 hydrogen sulfide + 2 5'-deoxyadenosine + 2 L-methionine + 2 reduced [2Fe-2S]-[ferredoxin] [RHEA:16585]

Pathway: protein lipoylation via endogenous pathway (protein modification) in Thiospirillum jenense.
